EMBL GEMs Providencia heimbachae P12672: Pentose and glucuronate interconversions
Organism: Providencia heimbachae P12672
3 reactions and 3 genes.
The model file names no subsystems; reactions are grouped by the subsystem or pathway that their identifiers have in BiGG, VMH, KEGG or MetaCyc, so a group may be only a fragment of its pathway.

1. Ribitol transport in via proton symporter
   H+ [extracellular space] + Ribitol [extracellular space] -> H+ [cytosol] + Ribitol [cytosol]
   Genes: WP_068443004.1

2. Ribitol dehydrogenase, EC 1.1.1.56
   Nicotinamide adenine dinucleotide + Ribitol <-> H+ + Nicotinamide adenine dinucleotide - reduced + D-Ribulose  (cytosol)
   Genes: WP_068442961.1

3. RBK Dr, EC 2.7.1.16, 2.7.1.47
   ATP + D-Ribulose -> ADP + H+ + D-Ribulose 5-phosphate  (cytosol)
   Genes: WP_068442957.1